Aromatic amino acid biosynthesis in Geminocystis herdmanii PCC 6308

Genome GCF_000332235.1 (Cyanobacteriota); 17 of 23 orthologous groups present.

- AroGA, 3-deoxy-D-arabino-heptulosonate 7-phosphate (DAHP) synthase (COG2876; EC 2.5.1.54): SYN6308_RS14800 (WP_017295231.1, 352 aa)
  D-erythrose 4-phosphate + phosphoenolpyruvate + H2O = 7-phospho-2-dehydro-3-deoxy-D-arabino-heptonate + phosphate
- AroB, 3-dehydroquinate synthetase (COG0337; EC 4.2.3.4): SYN6308_RS05470 (WP_017293431.1, 362 aa)
  7-phospho-2-dehydro-3-deoxy-D-arabino-heptonate = 3-dehydroquinate + phosphate
- AroQ, 3-dehydroquinate dehydratase (COG0757; EC 4.2.1.10): SYN6308_RS05900 (WP_017293516.1, 148 aa)
  3-dehydroquinate = 3-dehydroshikimate + H2O
- AroE, Shikimate 5-dehydrogenase (COG0169; EC 1.1.1.25): SYN6308_RS09185 (WP_202803901.1, 285 aa)
  shikimate + NADP(+) = 3-dehydroshikimate + NADPH + H(+)
- AroK, Shikimate kinase (COG0703; EC 2.7.1.71): SYN6308_RS09470 (WP_017294200.1, 183 aa)
  shikimate + ATP = 3-phosphoshikimate + ADP + H(+)
- AroA, 5-enolpyruvylshikimate-3-phosphate synthase (COG0128; EC 2.5.1.19): SYN6308_RS05455 (WP_017293428.1, 442 aa)
  3-phosphoshikimate + phosphoenolpyruvate = 5-O-(1-carboxyvinyl)-3-phosphoshikimate + phosphate
- AroC, Chorismate synthase (COG0082; EC 4.2.3.5): SYN6308_RS15565 (WP_017295377.1, 362 aa)
  5-O-(1-carboxyvinyl)-3-phosphoshikimate = chorismate + phosphate
- AroH, Chorismate mutase AroH (COG4401; EC 5.4.99.5): SYN6308_RS14635 (WP_192816138.1, 136 aa)
  chorismate = prephenate
- PheA2, Prephenate dehydratase (COG0077; EC 4.2.1.51): SYN6308_RS18295 (WP_017295901.1, 287 aa)
  prephenate + H(+) = 3-phenylpyruvate + CO2 + H2O
- TyrA, Prephenate dehydrogenase (COG0287; EC 1.3.1.12): SYN6308_RS10915 (WP_017294478.1, 278 aa)
  prephenate + NAD(+) = 3-(4-hydroxyphenyl)pyruvate + CO2 + NADH
- TrpE, Anthranilate/para-aminobenzoate synthases component I (COG0147): SYN6308_RS16695 (WP_017295593.1, 508 aa), SYN6308_RS17335 (WP_017295715.1, 694 aa)
- PabA, Anthranilate/para-aminobenzoate synthase component II (glutamine amidotransferase) (COG0512): SYN6308_RS17335 (WP_017295715.1, 694 aa), SYN6308_RS17520 (WP_026102143.1, 195 aa)
- TrpD, Anthranilate phosphoribosyltransferase glycosyltransferase domain (COG0547; EC 2.4.2.18): SYN6308_RS15455 (WP_017295356.1, 355 aa), SYN6308_RS19085 (WP_017296058.1, 343 aa)
  N-(5-phospho-beta-D-ribosyl)anthranilate + diphosphate = 5-phospho-alpha-D-ribose 1-diphosphate + anthranilate
- TrpF, Phosphoribosylanthranilate isomerase (COG0135; EC 5.3.1.24): SYN6308_RS16390 (WP_017295532.1, 211 aa)
  N-(5-phospho-beta-D-ribosyl)anthranilate = 1-(2-carboxyphenylamino)-1-deoxy-D-ribulose 5-phosphate
- TrpC, Indole-3-glycerol phosphate synthase (COG0134; EC 4.1.1.48): SYN6308_RS06145 (WP_017293564.1, 294 aa)
  1-(2-carboxyphenylamino)-1-deoxy-D-ribulose 5-phosphate + H(+) = (1S,2R)-1-C-(indol-3-yl)glycerol 3-phosphate + CO2 + H2O
- TrpA, Tryptophan synthase alpha chain (COG0159; EC 4.2.1.20): SYN6308_RS11165 (WP_017294526.1, 263 aa)
  (1S,2R)-1-C-(indol-3-yl)glycerol 3-phosphate + L-serine = D-glyceraldehyde 3-phosphate + L-tryptophan + H2O
- TrpB, Tryptophan synthase beta chain (COG0133; EC 4.2.1.20): SYN6308_RS09955 (WP_017294291.1, 414 aa)
  (1S,2R)-1-C-(indol-3-yl)glycerol 3-phosphate + L-serine = D-glyceraldehyde 3-phosphate + L-tryptophan + H2O
Not found in this genome: AroG1 (COG0722), AroG2 (COG3200), AroD (COG0710), AroK2 (COG1685), PheA (COG1605), TrpB2 (COG1350)
